EML3: predicted functional interactions
Reactome functional interaction network. Organism: Homo sapiens.

EML3 has a predicted functional interaction (classifier score) with EML2 (0.92), HAUS1 (0.89), HAUS6 (0.89), HAUS8 (0.89), NEK6 (0.89), NEK9 (0.89), TUBB2B (0.89), TUBB4B (0.89), TUBG1 (0.89).